Organism: Gilliamella bombicola. Proteins placed by automatic annotation (unreviewed entries).

Sub-pathway: dimethylallyl diphosphate from (2E)-4-hydroxy-3-methylbutenyl diphosphate
Step 1 of 1: 4-hydroxy-3-methylbut-2-enyl diphosphate reductase (EC 1.17.7.4). Genes: ispH (GA0061081_10862, A0A1C4CEB1)
  dimethylallyl diphosphate + 2 oxidized [2Fe-2S]-[ferredoxin] + H2O = (2E)-4-hydroxy-3-methylbut-2-enyl diphosphate + 2 reduced [2Fe-2S]-[ferredoxin] + 2 H(+) [RHEA:24825]
  isopentenyl diphosphate + 2 oxidized [2Fe-2S]-[ferredoxin] + H2O = (2E)-4-hydroxy-3-methylbut-2-enyl diphosphate + 2 reduced [2Fe-2S]-[ferredoxin] + 2 H(+) [RHEA:24488]

Pathway: dimethylallyl diphosphate biosynthesis (isoprenoid biosynthesis) in Gilliamella bombicola.
